# RNA polymerase - Desulfovibrio piger
KEGG pathway dpg03020
Organism: Desulfovibrio piger (Prokaryotes > Bacteria > Thermodesulfobacteriota > Desulfovibrio)
Derived from the reference map by orthology, which does not show that the pathway is active here.
Only part of this genome's gene assignments is listed here.
Class: Genetic Information Processing > Transcription

Genes
  DESPIGER_2568: DNA-directed RNA polymerase alpha subunit [K03040; EC 2.7.7.6]
  DESPIGER_1100: DNA-directed RNA polymerase beta subunit [K03043; EC 2.7.7.6]
  DESPIGER_1101: DNA-directed RNA polymerase beta' subunit [K03046; EC 2.7.7.6]
  DESPIGER_2374: DNA-directed RNA polymerase omega subunit [K03060; EC 2.7.7.6]
